# Cell cycle organisation > organelle division > plastid division > FtsZ ring placement

Organism: Calamus simplicifolius
Source: MapMan bin assignment (PLAZA 5.0)

Cell cycle organisation > organelle division > plastid division > FtsZ ring placement > assembly factor (MinD) (1):
CALSI_Maker00047097

Cell cycle organisation > organelle division > plastid division > FtsZ ring placement > MinD-interacting factor (MCD1) (1):
CALSI_Maker00012752

Cell cycle organisation > organelle division > plastid division > FtsZ ring placement > assembly factor (MinE) (2):
CALSI_Maker00004752, CALSI_Maker00002647

Cell cycle organisation > organelle division > plastid division > FtsZ ring placement > assembly factor (ARC3) (1):
CALSI_Maker00019277

Cell cycle organisation > organelle division > plastid division > FtsZ ring placement > assembly regulator (ARC6) (1):
CALSI_Maker00035785

Cell cycle organisation > organelle division > plastid division > FtsZ ring placement > assembly regulator (PARC6) (2):
CALSI_Maker00021579, CALSI_Maker00007584

Identifier: 13.6.1.2
Parent bin: Cell cycle organisation > organelle division > plastid division
Child terms with annotated genes: Cell cycle organisation > organelle division > plastid division > FtsZ ring placement > assembly factor (MinD) (1); Cell cycle organisation > organelle division > plastid division > FtsZ ring placement > MinD-interacting factor (MCD1) (1); Cell cycle organisation > organelle division > plastid division > FtsZ ring placement > assembly factor (MinE) (2); Cell cycle organisation > organelle division > plastid division > FtsZ ring placement > assembly factor (ARC3) (1); Cell cycle organisation > organelle division > plastid division > FtsZ ring placement > assembly regulator (ARC6) (1); Cell cycle organisation > organelle division > plastid division > FtsZ ring placement > assembly regulator (PARC6) (2)
